Target: Pgm1
Organism: Mus musculus (translated from human by orthology)
Evidence: text mining, prediction, high-throughput screens or automatic expansion of pathway diagrams; not curated as such by hand
Identifier: Q9D0F9
Protein name: Phosphoglucomutase-1

Text-mined or predicted regulation:
Phosphorylation at Ser117 by Egf [BEL-Large-Corpus; PMID 17081983]
Phosphorylation at Ser505 by Pak1 [PhosphoNetworks]